IMP biosynthesis via de novo pathway in Arthrobacter oryzae

Class: Purine metabolism. Proteins placed by automatic annotation (unreviewed entries).

Sub-pathway: IMP from 5-formamido-1-(5-phospho-D-ribosyl)imidazole-4-carboxamide
Step 1 of 1: IMP cyclohydrolase (EC 3.5.4.10); phosphoribosylaminoimidazolecarboxamide formyltransferase (EC 2.1.2.3). Genes: purH (D7003_04405, A0A3N0C5S0)
  IMP + H2O = 5-formamido-1-(5-phospho-D-ribosyl)imidazole-4-carboxamide [RHEA:18445]
  (6R)-10-formyltetrahydrofolate + 5-amino-1-(5-phospho-beta-D-ribosyl)imidazole-4-carboxamide = 5-formamido-1-(5-phospho-D-ribosyl)imidazole-4-carboxamide + (6S)-5,6,7,8-tetrahydrofolate [RHEA:22192]

Sub-pathway: N(1)-(5-phospho-D-ribosyl)glycinamide from 5-phospho-alpha-D-ribose 1-diphosphate
Step 1 of 2: amidophosphoribosyltransferase (EC 2.4.2.14). Genes: purF (D7003_01580, A0A3N0C9T8)
  5-phospho-beta-D-ribosylamine + L-glutamate + diphosphate = 5-phospho-alpha-D-ribose 1-diphosphate + L-glutamine + H2O [RHEA:14905]
Step 2 of 2: phosphoribosylamine--glycine ligase (EC 6.3.4.13). Genes: purD (D7003_06820, A0A3N0C4B6)
  5-phospho-beta-D-ribosylamine + glycine + ATP = N(1)-(5-phospho-beta-D-ribosyl)glycinamide + ADP + phosphate + H(+) [RHEA:17453]

Sub-pathway: N(2)-formyl-N(1)-(5-phospho-D-ribosyl)glycinamide from N(1)-(5-phospho-D-ribosyl)glycinamide (10-formyl THF route)
Step 1 of 1: phosphoribosylglycinamide formyltransferase 1 (EC 2.1.2.2). Genes: purN (D7003_04395, A0A3N0C5L5)
  N(1)-(5-phospho-beta-D-ribosyl)glycinamide + (6R)-10-formyltetrahydrofolate = N(2)-formyl-N(1)-(5-phospho-beta-D-ribosyl)glycinamide + (6S)-5,6,7,8-tetrahydrofolate + H(+) [RHEA:15053]

Sub-pathway: 5-amino-1-(5-phospho-D-ribosyl)imidazole from N(2)-formyl-N(1)-(5-phospho-D-ribosyl)glycinamide
Step 1 of 2: phosphoribosylformylglycinamidine synthase (EC 6.3.5.3). Genes: purS (D7003_17630, A0A3N0BMI8), purL (D7003_17620, A0A3N0BNP3)
  N(2)-formyl-N(1)-(5-phospho-beta-D-ribosyl)glycinamide + L-glutamine + ATP + H2O = 2-formamido-N(1)-(5-O-phospho-beta-D-ribosyl)acetamidine + L-glutamate + ADP + phosphate + H(+) [RHEA:17129]
Step 1 of 2: phosphoribosylformylglycinamidine synthase (EC 6.3.5.3); glutaminase (EC 3.5.1.2). Genes: purQ (D7003_17625, A0A3N0BMQ9)
  N(2)-formyl-N(1)-(5-phospho-beta-D-ribosyl)glycinamide + L-glutamine + ATP + H2O = 2-formamido-N(1)-(5-O-phospho-beta-D-ribosyl)acetamidine + L-glutamate + ADP + phosphate + H(+) [RHEA:17129]
  L-glutamine + H2O = L-glutamate + NH4(+) [RHEA:15889]
Step 2 of 2: phosphoribosylformylglycinamidine cyclo-ligase (EC 6.3.3.1). Genes: purM (D7003_01585, A0A3N0CAA4)
  2-formamido-N(1)-(5-O-phospho-beta-D-ribosyl)acetamidine + ATP = 5-amino-1-(5-phospho-beta-D-ribosyl)imidazole + ADP + phosphate + H(+) [RHEA:23032]

Sub-pathway: 5-amino-1-(5-phospho-D-ribosyl)imidazole-4-carboxylate from 5-amino-1-(5-phospho-D-ribosyl)imidazole (N5-CAIR route)
Step 1 of 2: 5-(carboxyamino)imidazole ribonucleotide synthase (EC 6.3.4.18). Genes: purK (D7003_04890, A0A3N0C5J3)
  5-amino-1-(5-phospho-beta-D-ribosyl)imidazole + hydrogencarbonate + ATP = 5-carboxyamino-1-(5-phospho-D-ribosyl)imidazole + ADP + phosphate + 2 H(+) [RHEA:19317]
Step 2 of 2: 5-(carboxyamino)imidazole ribonucleotide mutase (EC 5.4.99.18). Genes: purE (D7003_04885, A0A3N0C6R5)
  5-carboxyamino-1-(5-phospho-D-ribosyl)imidazole + H(+) = 5-amino-1-(5-phospho-D-ribosyl)imidazole-4-carboxylate [RHEA:13193]

Sub-pathway: 5-amino-1-(5-phospho-D-ribosyl)imidazole-4-carboxamide from 5-amino-1-(5-phospho-D-ribosyl)imidazole-4-carboxylate
Step 1 of 2: phosphoribosylaminoimidazolesuccinocarboxamide synthase (EC 6.3.2.6). Genes: purC (D7003_06815, A0A3N0C4P4)
  5-amino-1-(5-phospho-D-ribosyl)imidazole-4-carboxylate + L-aspartate + ATP = (2S)-2-[5-amino-1-(5-phospho-beta-D-ribosyl)imidazole-4-carboxamido]succinate + ADP + phosphate + 2 H(+) [RHEA:22628]

Sub-pathway: formate from 10-formyl-5,6,7,8-tetrahydrofolate
Step 1 of 1: formyltetrahydrofolate deformylase (EC 3.5.1.10). Genes: purU (D7003_16395, A0A3N0BRX8), purU (D7003_04505, A0A3N0C581), purU (D7003_02965, A0A3N0C8J4), purU (D7003_00815, A0A3N0CJ07)
  (6R)-10-formyltetrahydrofolate + H2O = (6S)-5,6,7,8-tetrahydrofolate + formate + H(+) [RHEA:19833]
